Organism: Chondrus crispus
Source: MapMan bin assignment (Mercator4 X4, Ensembl Plants 39)

Genes assigned to this bin (1):
- CHC_T00004806001 (hypothetical protein)

MapMan bin: Protein biosynthesis > aminoacyl-tRNA synthetase activities > histidine-tRNA ligase
Identifier: 17.2.10
Parent bin: Protein biosynthesis > aminoacyl-tRNA synthetase activities
